Organism: Flavobacterium cellulosilyticum. Proteins placed by automatic annotation (unreviewed entries).

Sub-pathway: GMP from XMP (L-Gln route)
Step 1 of 1: GMP synthase (glutamine-hydrolyzing) (EC 6.3.5.2). Genes: guaA (E0F76_09800, A0A4R5CAI9)
  XMP + L-glutamine + ATP + H2O = GMP + L-glutamate + AMP + diphosphate + 2 H(+) [RHEA:11680]

Pathway: GMP biosynthesis (purine metabolism) in Flavobacterium cellulosilyticum.
